Organism: Danio rerio

Receptors in cell-cell communication lists:
1. ccr11.1: listed by ConnectomeDB2025; inferred from the human pair; PMID 18794339, 27716822
2. cmklr1: listed by ConnectomeDB2025; inferred from the human pair; PMID 14530373, 14675762, 14701797, 27716822, 27742615
3. cmklr2: listed by ConnectomeDB2025; inferred from the human pair; PMID 18165312, 27716822, 34241650

Ligand: zgc:195173